3,4-dihydroxybenzoate biosynthesis in Roseicitreum antarcticum

Class: Aromatic compound metabolism. Proteins placed by automatic annotation (unreviewed entries).

Sub-pathway: 3,4-dihydroxybenzoate from 3-dehydroquinate
Step 2 of 2: 3-dehydroshikimate dehydratase (EC 4.2.1.118). Genes: SAMN04488238_102403 (A0A1H2UJE5)
  3-dehydroshikimate = 3,4-dihydroxybenzoate + H2O [RHEA:24848]
